Glycerophospholipid metabolism in Rhodoferax fermentans

Class: Membrane lipid metabolism. Proteins placed by automatic annotation (unreviewed entries).

Member: glycerol-3-phosphate dehydrogenase [NAD(P)(+)] (EC 1.1.1.94); glycerol-3-phosphate dehydrogenase (NAD(+)) (EC 1.1.1.8). Genes: gpsA (RF819_03665, A0A1T1AP80)
  sn-glycerol 3-phosphate + NAD(+) = dihydroxyacetone phosphate + NADH + H(+) [RHEA:11092]
  sn-glycerol 3-phosphate + NADP(+) = dihydroxyacetone phosphate + NADPH + H(+) [RHEA:11096]
